# Protein biosynthesis > organelle machinery > translation termination > peptide chain release factor (PrfB)

Organism: Oryza sativa ssp. japonica
Source: MapMan bin assignment (PLAZA 5.0)

Genes assigned to this bin (3):
- LOC4338612 (peptide chain release factor PrfB3, chloroplastic)
- LOC4343528 (peptide chain release factor PrfB1, chloroplastic)
- LOC4332598 (peptide chain release factor PrfB2, chloroplastic)

Identifier: 17.7.5.2
Parent bin: Protein biosynthesis > organelle machinery > translation termination
